A KEGG organism pathway
Organism: Nocardia nova (Prokaryotes > Bacteria > Actinomycetota > Nocardia)
Derived from the reference map by orthology, which does not show that the pathway is active here.

Reactions:
* Cholesterol => Cholest-4-en-3-one. Cholesterol + Oxygen <=> Cholest-4-en-3-one + Hydrogen peroxide (R01459, EC 1.1.3.6). Catalysed by cholesterol oxidase: NONO_c03050, choD (NONO_c19220), NONO_c31830, NONO_c38460, NONO_c40590, NONO_c41490.
* Cholest-4-en-3-one => Delta4-Dafachronic acid. Cholest-4-en-3-one + 6 Reduced ferredoxin + 6 H+ + 3 Oxygen <=> Delta4-Dafachronic acid + 6 Oxidized ferredoxin + 4 H2O (R11357, EC 1.14.15.29). Catalysed by cholest-4-en-3-one 26-monooxygenase: NONO_c05330, NONO_c20300, NONO_c15420, NONO_c31770.
* Androstenedione => Androsta-1,4-diene-3,17-dione. Androstenedione + Acceptor <=> Androsta-1,4-diene-3,17-dione + Reduced acceptor (R09884, EC 1.3.99.4). Catalysed by 3-oxosteroid 1-dehydrogenase: kstD (NONO_c59000), NONO_c04910, NONO_c75370, NONO_c44710.
* Androsta-1,4-diene-3,17-dione => 9alpha-Hydroxyandrosta-1,4-diene-3,17-dione. Androsta-1,4-diene-3,17-dione + 2 Reduced ferredoxin + 2 H+ + Oxygen <=> 9alpha-Hydroxyandrosta-1,4-diene-3,17-dione + 2 Oxidized ferredoxin + H2O (R09860, EC 1.14.15.30). Catalysed by 3-ketosteroid 9alpha-monooxygenase subunit A: NONO_c05000, NONO_c44660, kshA (NONO_c58790), NONO_c21270, NONO_c33260; 3-ketosteroid 9alpha-monooxygenase subunit B: NONO_c36770, kshB1 (NONO_c51650), kshB2 (NONO_c58770), NONO_c68680, NONO_c43500.
* 3-Hydroxy-9,10-secoandrosta-1,3,5(10)-triene-9,17-dione => 3,4-Dihydroxy-9,10-secoandrosta-1,3,5(10)-triene-9,17-dione. 3-Hydroxy-9,10-secoandrosta-1,3,5(10)-triene-9,17-dione + Reduced FMN + Oxygen <=> 3,4-Dihydroxy-9,10-secoandrosta-1,3,5(10)-triene-9,17-dione + FMN + H2O (R09819, EC 1.14.14.12). Catalysed by 3-hydroxy-9,10-secoandrosta-1,3,5(10)-triene-9,17-dione monooxygenase: hsaA (NONO_c05010), NONO_c58890, NONO_c48640, NONO_c44730; 3-hydroxy-9,10-secoandrosta-1,3,5(10)-triene-9,17-dione monooxygenase reductase component: NONO_c58800, hsaB (NONO_c05040).
* 3,4-Dihydroxy-9,10-secoandrosta-1,3,5(10)-triene-9,17-dione => 3-Hydroxy-5,9,17-trioxo-4,5:9,10-disecoandrosta-1(10),2-dien-4-oate. 3,4-Dihydroxy-9,10-secoandrosta-1,3,5(10)-triene-9,17-dione + Oxygen <=> 3-Hydroxy-5,9,17-trioxo-4,5:9,10-disecoandrosta-1(10),2-dien-4-oate (R04597, EC 1.13.11.25). Catalysed by 3,4-dihydroxy-9,10-secoandrosta-1,3,5(10)-triene-9,17-dione 4,5-dioxygenase: hsaC1 (NONO_c05030), NONO_c44720, hsaC2 (NONO_c58760).
* 3-Hydroxy-5,9,17-trioxo-4,5:9,10-disecoandrosta-1(10),2-dien-4-oate => 3-[(3aS,4S,7aS)-7a-Methyl-1,5-dioxo-octahydro-1H-inden-4-yl]propanoate. 3-Hydroxy-5,9,17-trioxo-4,5:9,10-disecoandrosta-1(10),2-dien-4-oate + H2O <=> 3-[(3aS,4S,7aS)-7a-Methyl-1,5-dioxo-octahydro-1H-inden-4-yl]propanoate + (2Z,4Z)-2-Hydroxyhexa-2,4-dienoate (R09883, EC 3.7.1.17). Catalysed by 4,5:9,10-diseco-3-hydroxy-5,9,17-trioxoandrosta-1(10),2-diene-4-oate hydrolase: hsaD (NONO_c05020), NONO_c29060, NONO_c37010.
* 3-[(3aS,4S,7aS)-7a-Methyl-1,5-dioxo-octahydro-1H-inden-4-yl]propanoate => 3-[(3aS,4S,7aS)-7a-Methyl-1,5-dioxo-octahydro-1H-inden-4-yl]propanoyl-CoA. ATP + 3-[(3aS,4S,7aS)-7a-Methyl-1,5-dioxo-octahydro-1H-inden-4-yl]propanoate + CoA <=> AMP + Diphosphate + 3-[(3aS,4S,7aS)-7a-Methyl-1,5-dioxo-octahydro-1H-inden-4-yl]propanoyl-CoA (R10769, EC 6.2.1.41). Catalysed by HIP---CoA ligase: NONO_c05120, NONO_c41750, NONO_c58970.
* 5alpha-Androstane-3,17-dione => Androstenedione. 5alpha-Androstane-3,17-dione + Acceptor <=> Androstenedione + Reduced acceptor (R01834, EC 1.3.99.5). Catalysed by 3-oxo-5alpha-steroid 4-dehydrogenase: NONO_c03420.
* 5-Androstene-3,17-dione <=> Androstenedione (R09955, EC 5.3.3.1). Catalysed by steroid Delta-isomerase: NONO_c36120, ksdI (NONO_c59430), NONO_c18580, NONO_c05340.

This pathway is Steroid degradation - Nocardia nova.
KEGG pathway nno00984
Class: Metabolism > Xenobiotics biodegradation and metabolism
